Organism: Streptomyces qinglanensis. Proteins placed by automatic annotation (unreviewed entries).

Member: glycerol-3-phosphate dehydrogenase [NAD(P)(+)] (EC 1.1.1.94); glycerol-3-phosphate dehydrogenase (NAD(+)) (EC 1.1.1.8). Genes: gpsA (SAMN05421870_11370, A0A1H9VS73)
  sn-glycerol 3-phosphate + NAD(+) = dihydroxyacetone phosphate + NADH + H(+) [RHEA:11092]
  sn-glycerol 3-phosphate + NADP(+) = dihydroxyacetone phosphate + NADPH + H(+) [RHEA:11096]

Pathway: glycerophospholipid metabolism (membrane lipid metabolism) in Streptomyces qinglanensis.
